Pyruvate fermentation in Oribacterium sinus F0268

Class: Fermentation. Proteins placed by automatic annotation (unreviewed entries).

Sub-pathway: formate from pyruvate
Step 1 of 1: formate C-acetyltransferase (EC 2.3.1.54). Genes: pflB (HMPREF6123_0401, C2KV82)
  formate + acetyl-CoA = pyruvate + CoA [RHEA:11844]
